L-methionine biosynthesis via de novo pathway in Enterobacillus tribolii

Class: Amino-acid biosynthesis. Proteins placed by automatic annotation (unreviewed entries).

Sub-pathway: L-homoserine from L-aspartate
Step 1 of 3: aspartate kinase (EC 2.7.2.4). Genes: C8D90_109144 (A0A370QGR5)
  L-aspartate + ATP = 4-phospho-L-aspartate + ADP [RHEA:23776]
Step 1 of 3: aspartate kinase (EC 2.7.2.4); homoserine dehydrogenase (EC 1.1.1.3). Genes: C8D90_11184 (A0A370QEJ1), C8D90_105182 (A0A370QQ61)
  L-aspartate + ATP = 4-phospho-L-aspartate + ADP [RHEA:23776]
  L-homoserine + NAD(+) = L-aspartate 4-semialdehyde + NADH + H(+) [RHEA:15757]
  L-homoserine + NADP(+) = L-aspartate 4-semialdehyde + NADPH + H(+) [RHEA:15761]
Step 2 of 3: aspartate-semialdehyde dehydrogenase (EC 1.2.1.11). Genes: asd (C8D90_103156, A0A370QU58)
  L-aspartate 4-semialdehyde + phosphate + NADP(+) = 4-phospho-L-aspartate + NADPH + H(+) [RHEA:24284]

Sub-pathway: L-methionine from L-homocysteine (MetE route)
Step 1 of 1: 5-methyltetrahydropteroyltriglutamate--homocysteine S-methyltransferase (EC 2.1.1.14). Genes: metE (C8D90_11270, A0A370Q9U0)
  5-methyltetrahydropteroyltri-L-glutamate + L-homocysteine = tetrahydropteroyltri-L-glutamate + L-methionine [RHEA:21196]

Sub-pathway: L-methionine from L-homocysteine (MetH route)
Step 1 of 1: methionine synthase (EC 2.1.1.13). Genes: C8D90_109146 (A0A370QHH9)
  (6S)-5-methyl-5,6,7,8-tetrahydrofolate + L-homocysteine = (6S)-5,6,7,8-tetrahydrofolate + L-methionine [RHEA:11172]

Sub-pathway: O-succinyl-L-homoserine from L-homoserine
Step 1 of 1: homoserine O-succinyltransferase (EC 2.3.1.46). Genes: metAS (C8D90_109151, A0A370QGS1)
  L-homoserine + succinyl-CoA = O-succinyl-L-homoserine + CoA [RHEA:22008]
